Siroheme biosynthesis in Lachancea meyersii CBS 8951

Class: Porphyrin-containing compound metabolism. Proteins placed by automatic annotation (unreviewed entries).

Other members. Genes: LAME_0C06854G (A0A1G4J2U5)
